Organism: Bacillus timonensis. Proteins placed by automatic annotation (unreviewed entries).

Member: thymidylate synthase (EC 2.1.1.45). Genes: thyA (E1I69_19060, A0A4S3PLR1)
  dUMP + (6R)-5,10-methylene-5,6,7,8-tetrahydrofolate = 7,8-dihydrofolate + dTMP [RHEA:12104]

Pathway: dTTP biosynthesis (pyrimidine metabolism) in Bacillus timonensis.
